Ccnf
Organism: Mus musculus (translated from human by orthology)
Evidence: text mining, prediction, high-throughput screens or automatic expansion of pathway diagrams; not curated as such by hand
Identifier: P51944
Protein name: Cyclin-F

Text-mined or predicted regulation:
1. Cdk1 (Cyclin-dependent kinase 1) acts on Ccnf [REACH; PMID 30257202]
2. Csnk2a2 (Casein kinase II subunit alpha') acts on Ccnf [REACH; PMID 30257202]
3. Plk1 (Serine/threonine-protein kinase PLK1) acts on Ccnf [REACH; PMID 30257202]
4. Transcription factors without a cited paper, each regulates transcription of Ccnf: Ctcf, Egr1, Fos, Foxa1, Gata3 [PAZAR, DoRothEA confidence D]; E2f1 [ARACNe-GTEx, PAZAR, DoRothEA confidence D]; E2f4 [PAZAR, ReMap, DoRothEA confidence B]; Tfap2c [JASPAR, PAZAR, DoRothEA confidence C]
5. Phosphorylation at Ser704 by Csnk2a2 [REACH; PMID 30257202]; Cdk1 [REACH; PMID 30257202]; Plk1 [REACH; PMID 30257202]